Protein lipoylation via endogenous pathway in Phytophthora kernoviae

Class: Protein modification. Proteins placed by automatic annotation (unreviewed entries).

Sub-pathway: protein N(6)-(lipoyl)lysine from octanoyl-[acyl-carrier-protein]
Step 2 of 2: lipoyl synthase (EC 2.8.1.8). Genes: BBO99_00004830 (A0A421GQH4)
  [[Fe-S] cluster scaffold protein carrying a second [4Fe-4S](2+) cluster] + N(6)-octanoyl-L-lysyl-[protein] + 2 oxidized [2Fe-2S]-[ferredoxin] + 2 S-adenosyl-L-methionine + 4 H(+) = [[Fe-S] cluster scaffold protein] + N(6)-[(R)-dihydrolipoyl]-L-lysyl-[protein] + 4 Fe(3+) + 2 hydrogen sulfide + 2 5'-deoxyadenosine + 2 L-methionine + 2 reduced [2Fe-2S]-[ferredoxin] [RHEA:16585]

Not placed at a step:
Other members. Genes: BBO99_00002494 (A0A3R7JA46)
